L-threonine degradation via oxydo-reductase pathway in Pelagimonas varians

Class: Amino-acid degradation. Proteins placed by automatic annotation (unreviewed entries).

Sub-pathway: glycine from L-threonine
Step 1 of 2: L-threonine 3-dehydrogenase (EC 1.1.1.103). Genes: tdh (PEV8663_01777, A0A238KC27)
  L-threonine + NAD(+) = (2S)-2-amino-3-oxobutanoate + NADH + H(+) [RHEA:13161]
Step 2 of 2: glycine C-acetyltransferase (EC 2.3.1.29). Genes: kbl (PEV8663_01776, A0A238KAX1)
  glycine + acetyl-CoA = (2S)-2-amino-3-oxobutanoate + CoA [RHEA:20736]
